A KEGG organism pathway
Organism: Secundilactobacillus paracollinoides (Prokaryotes > Bacteria > Bacilli > Secundilactobacillus)
Projected from a reference pathway through KEGG orthologs, so not all of it need apply to this organism.

## Reactions
* dTDP-glucose => dTDP-4-oxo-6-deoxy-D-glucose. dTDP-glucose <=> dTDP-4-oxo-6-deoxy-D-glucose + H2O (R06513, EC 4.2.1.46). Catalysed by dTDP-glucose 4,6-dehydratase: AYR62_06580.
* UDP-N-acetyl-alpha-D-glucosamine <=> UDP-N-acetyl-D-mannosamine (R00420, EC 5.1.3.14). Catalysed by UDP-N-acetylglucosamine 2-epimerase (non-hydrolysing): AYR62_07950.
* D-Glucose 1-phosphate <=> UDP-glucose. UTP + D-Glucose 1-phosphate <=> Diphosphate + UDP-glucose (R00289, EC 2.7.7.9). Catalysed by UTP--glucose-1-phosphate uridylyltransferase: AYR62_03025, AYR62_05065.
* N-Acetyl-alpha-D-glucosamine 1-phosphate => UDP-N-acetyl-alpha-D-glucosamine. UTP + N-Acetyl-alpha-D-glucosamine 1-phosphate <=> Diphosphate + UDP-N-acetyl-alpha-D-glucosamine (R00416, EC 2.7.7.23). Catalysed by bifunctional UDP-N-acetylglucosamine pyrophosphorylase / glucosamine-1-phosphate N-acetyltransferase: AYR62_02285.

## Other genes on the map
* AYR62_09710: UDP-glucose 4-epimerase GalE [K01784; EC 5.1.3.2]
* AYR62_03015: UDP-galactopyranose mutase [K01854; EC 5.4.99.9]

The pathway described above: O-Antigen nucleotide sugar biosynthesis - Secundilactobacillus paracollinoides
KEGG pathway lpd00541
Class: Metabolism > Glycan biosynthesis and metabolism
